Galactose metabolism in Corynebacterium genitalium ATCC 33030
Subsystem of EMBL GEMs Corynebacterium genitalium ATCC 33030, a genome-scale metabolic model of Corynebacterium genitalium ATCC 33030. It holds 3 reactions and 2 genes.
The model file names no subsystems; reactions are grouped by the subsystem or pathway that their identifiers have in BiGG, VMH, KEGG or MetaCyc, so a group may be only a fragment of its pathway.

reaction | equation | compartment | EC | gene rule | PMID
Galactose 1 phosphate uridylyltransferase | Alpha-D-Galactose 1-phosphate + H+ + UTP ⇌ Diphosphate + UDPgalactose | cytosol | 2.7.7.64 | WP_040423951.1 or WP_040424350.1 | -
Beta-glucuronidase (tryptophanyl) | H2O + Tryptophanyl-beta-D-glucuronide → D-Glucuronate + H+ + L-Tryptophan | cytosol | - | - | -
Glucuronosyltransferase (tryptophanyl) | L-Tryptophan + UDP-D-glucuronate ⇌ UDP + Tryptophanyl-beta-D-glucuronide | cytosol | - | - | -